Target: BZW2
Organism: Homo sapiens
Evidence: text mining, prediction, high-throughput screens or automatic expansion of pathway diagrams; not curated as such by hand
Identifier: Q9Y6E2
Protein name: eIF5-mimic protein 1

Text-mined or predicted regulation:
- Transcription factors without a cited paper, each regulates transcription of BZW2: CEBPA, CTCF, EGR1, ETS1, FOS, FOXA1, MITF, STAT1 [PAZAR, DoRothEA confidence D]; CREB3, KLF1, NFYA, TEAD2, ZNF197, ZNF217, ZNF318 [ReMap, DoRothEA confidence D]; EP300, TFAP2A [ENCODE-proximal]; GATA3 [HOCOMOCO, PAZAR, DoRothEA confidence C]; TFAP2C [ENCODE-proximal, PAZAR, DoRothEA confidence D]